Organism: Hydrogenoanaerobacterium saccharovorans. Proteins placed by automatic annotation (unreviewed entries).

Sub-pathway: FAD from FMN
Step 1 of 1: FAD synthase (EC 2.7.7.2); riboflavin kinase (EC 2.7.1.26). Genes: SAMN05216180_1518 (A0A1H8AT29)
  FMN + ATP + H(+) = FAD + diphosphate [RHEA:17237]
  riboflavin + ATP = FMN + ADP + H(+) [RHEA:14357]

Pathway: FAD biosynthesis (cofactor biosynthesis) in Hydrogenoanaerobacterium saccharovorans.
